# Vancomycin resistance - Paracoccus denitrificans
KEGG pathway pde01502
Organism: Paracoccus denitrificans (Prokaryotes > Bacteria > Alphaproteobacteria > Paracoccus)
The steps and any description are KEGG's general ones. This genome's genes are matched to them by orthology.
Class: Human Diseases > Drug resistance: antimicrobial

Vancomycin (VCM) is a glycopeptide antibiotic agent that inhibits the synthesis of peptidolgycan in the production of bacterial cell walls. It is active in most Gram-positive bacteria and acts by binding to the D-Ala-D-Ala C-terminus of pentapeptide, thus blocking the addition of subunits to the peptidoglycan backbone. The resistance to VCM was first described among enterococci in the late 1980s in Europe. Subsequently, vancomycin-resistant enteococci (VRE) have been observed in many countries. The genes encoding resistance are carried on plasmids that can tranfer themselves from cell to cell and on tranponsons that can jump from plamids to the chromosome. Up to now, at least six resistance operon types are characterized, namely VanA, VanB, VanC, VanD, VanE and VanG. The VanA and VanB operons are detected on plasmids or in the chromosome, whereas the rest are found in the chromosome. In addition, Streptomyces, which is non-pathogenic, non-glycopeptide-producing actinomycete, also shows high-level resistance to VCM. In Streptomyces, novel genes (vanK and vanJ) are characterized with no counterparts found in the resistance clusters of pathogenic bacteria. The expression of vancomycin resistance pathway is induced by the VanS-VanR two component system, and D-Ala-D-Lac or D-Ala-D-Ser dipsipeptides are formed in place of D-Ala-D-Ala dipeptide. Thus, VCM cannot bind to pentadepsipeptide[D-Lac] or pentadepsipeptide[D-Ser]. The D-Ala-D-Lac variation shows high levels of resistance to VCM, especially in VanA type, wheras the D-Ala-D-Ser variation shows low levels of resistance. The modified pepidoglycan can interact with cross-linking enzymes (PBPs), thus cell wall is successfully formed.

Genes:
  Pden_2406: D-alanine--D-alanine ligase [K01921; EC 6.3.2.4]
  Pden_1204: D-alanine--D-alanine ligase [K01921; EC 6.3.2.4]
  Pden_4490: D-alanine--D-alanine ligase [K01921; EC 6.3.2.4]
  Pden_3689: alanine racemase [K01775; EC 5.1.1.1]
  Pden_0587: UDP-N-acetylmuramoyl-tripeptide--D-alanyl-D-alanine ligase [K01929; EC 6.3.2.10]
  Pden_0588: Phospho-N-acetylmuramoyl-pentapeptide-transferase [K01000; EC 2.7.8.13]
  Pden_4495: UDP-N-acetylglucosamine--N-acetylmuramyl-(pentapeptide) pyrophosphoryl-undecaprenol N-acetylglucosamine transferase [K02563; EC 2.4.1.227]
